TCA cycle in Fluviibacter phosphoraccumulans ICHIAU1

Genome GCF_009938305.1 (Betaproteobacteria); 13 of 16 orthologous groups present.

- GltA, Citrate synthase (COG0372; EC 2.3.3.16): ICHIAU1_RS06540 (WP_162050249.1, 431 aa), ICHIAU1_RS07545 (WP_162050083.1, 431 aa)
- AcnB, Aconitase B (COG1049; EC 4.2.1.3): ICHIAU1_RS08025 (WP_162071280.1, 865 aa)
- IcdM, Isocitrate dehydrogenase (COG2838; EC 1.1.1.42): ICHIAU1_RS11270 (WP_162049399.1, 745 aa)
- LeuB, Isocitrate dehydrogenase (COG0473; EC 1.1.1.42): ICHIAU1_RS08070 (WP_162071288.1, 359 aa)
- SucA, 2-oxoglutarate dehydrogenase complex, dehydrogenase (E1) component (COG0567; EC 1.2.4.2): ICHIAU1_RS06545 (WP_162071240.1, 944 aa)
- SucD, Succinyl-CoA synthetase, alpha subunit (COG0074; EC 6.2.1.5): ICHIAU1_RS11000 (WP_162049448.1, 297 aa)
- SucC, Succinyl-CoA synthetase, beta subunit (COG0045; EC 6.2.1.5): ICHIAU1_RS11005 (WP_162049447.1, 386 aa)
- SdhA, Succinate dehydrogenase, flavoprotein subunit (COG1053; EC 1.3.5.1): ICHIAU1_RS06525 (WP_162050252.1, 594 aa)
- SdhB/FrdB, Succinate dehydrogenase, Fe-S protein subunit (COG0479; EC 1.3.5.1): ICHIAU1_RS06530 (WP_162050251.1, 236 aa)
- TtdA, Fumarate hydratase class I, N-terminal domain (COG1951; EC 4.2.1.2): ICHIAU1_RS06065 (WP_162050353.1, 509 aa)
- FumA, Fumarate hydratase class I, C-terminal domain (COG1838; EC 4.2.1.2): ICHIAU1_RS06065 (WP_162050353.1, 509 aa)
- FumC, Fumarase hydratase, class II (COG0114; EC 4.2.1.2): ICHIAU1_RS00800 (WP_242451708.1, 502 aa)
- Mdh, Malate dehydrogenase (COG0039; EC 1.1.1.37): ICHIAU1_RS06505 (WP_162071239.1, 330 aa)
Not found in this genome: AcnA (COG1048), Icd (COG0538), AllD (COG2055)
